Purine nucleoside salvage in Constantimarinum furrinae

Class: Purine metabolism. Proteins placed by automatic annotation (unreviewed entries).

Other members. Genes: ALE3EI_0539 (A0A7G8PS03)
